# Terpenoid backbone biosynthesis - Spirosoma aureum
KEGG pathway spib00900
Organism: Spirosoma aureum (Prokaryotes > Bacteria > Bacteroidota > Spirosoma)
Derived from the reference map by orthology, which does not show that the pathway is active here.
Class: Metabolism > Metabolism of terpenoids and polyketides

[C10-C20 isoprenoid biosynthesis, bacteria (module M00364, complete in this genome)]
Step 1: Dimethylallyl diphosphate + Isopentenyl diphosphate => Geranyl diphosphate. Dimethylallyl diphosphate + Isopentenyl diphosphate <=> Diphosphate + Geranyl diphosphate (R01658, EC 2.5.1.1). Catalysed by geranylgeranyl diphosphate synthase, type II: G8759_03205.
Step 2: Geranyl diphosphate + Isopentenyl diphosphate => trans,trans-Farnesyl diphosphate. Geranyl diphosphate + Isopentenyl diphosphate <=> Diphosphate + trans,trans-Farnesyl diphosphate (R02003, EC 2.5.1.10). Catalysed by geranylgeranyl diphosphate synthase, type II: G8759_03205.
Step 3: trans,trans-Farnesyl diphosphate + Isopentenyl diphosphate => Geranylgeranyl diphosphate. trans,trans-Farnesyl diphosphate + Isopentenyl diphosphate <=> Diphosphate + Geranylgeranyl diphosphate (R02061, EC 2.5.1.29). Catalysed by geranylgeranyl diphosphate synthase, type II: G8759_03205.

[C5 isoprenoid biosynthesis, non-mevalonate pathway (module M00096, partly present)]
Step 1: D-Glyceraldehyde 3-phosphate + Pyruvate <=> 1-Deoxy-D-xylulose 5-phosphate. Pyruvate + D-Glyceraldehyde 3-phosphate <=> 1-Deoxy-D-xylulose 5-phosphate + CO2 (R05636, EC 2.2.1.7). Catalysed by 1-deoxy-D-xylulose-5-phosphate synthase: dxs (G8759_03260).
Step 2: 1-Deoxy-D-xylulose 5-phosphate => 2-C-Methyl-D-erythritol 4-phosphate. 2-C-Methyl-D-erythritol 4-phosphate + NADP+ <=> 1-Deoxy-D-xylulose 5-phosphate + NADPH + H+ (R05688, EC 1.1.1.267). Catalysed by 1-deoxy-D-xylulose-5-phosphate reductoisomerase: G8759_00455.
Step 3: 2-C-Methyl-D-erythritol 4-phosphate => 4-(Cytidine 5'-diphospho)-2-C-methyl-D-erythritol. 2-C-Methyl-D-erythritol 4-phosphate + CTP <=> 4-(Cytidine 5'-diphospho)-2-C-methyl-D-erythritol + Diphosphate (R05633, EC 2.7.7.60). Catalysed by 2-C-methyl-D-erythritol 4-phosphate cytidylyltransferase: G8759_12000.
Step 4: 4-(Cytidine 5'-diphospho)-2-C-methyl-D-erythritol => 2-Phospho-4-(cytidine 5'-diphospho)-2-C-methyl-D-erythritol. 4-(Cytidine 5'-diphospho)-2-C-methyl-D-erythritol + ATP <=> 2-Phospho-4-(cytidine 5'-diphospho)-2-C-methyl-D-erythritol + ADP (R05634, EC 2.7.1.148). Catalysed by 4-diphosphocytidyl-2-C-methyl-D-erythritol kinase: G8759_04875.
Step 5: 2-Phospho-4-(cytidine 5'-diphospho)-2-C-methyl-D-erythritol => 2-C-Methyl-D-erythritol 2,4-cyclodiphosphate. Reaction R05637. No gene is listed for this step.
Step 6: 2-C-Methyl-D-erythritol 2,4-cyclodiphosphate => 1-Hydroxy-2-methyl-2-butenyl 4-diphosphate. 2-C-Methyl-D-erythritol 2,4-cyclodiphosphate + 2 Reduced ferredoxin <=> 1-Hydroxy-2-methyl-2-butenyl 4-diphosphate + H2O + 2 Oxidized ferredoxin (R08689, EC 1.17.7.1). Catalysed by (E)-4-hydroxy-3-methylbut-2-enyl-diphosphate synthase: ispG (G8759_24525). Alternatively: 1-Hydroxy-2-methyl-2-butenyl 4-diphosphate + H2O + Oxidized flavodoxin <=> 2-C-Methyl-D-erythritol 2,4-cyclodiphosphate + Reduced flavodoxin (R10859, EC 1.17.7.3). Catalysed by (E)-4-hydroxy-3-methylbut-2-enyl-diphosphate synthase: ispG.
Step 7: 1-Hydroxy-2-methyl-2-butenyl 4-diphosphate => Isopentenyl diphosphate. 1-Hydroxy-2-methyl-2-butenyl 4-diphosphate + 2 Reduced ferredoxin + 2 H+ <=> Isopentenyl diphosphate + 2 Oxidized ferredoxin + H2O (R05884, EC 1.17.7.4). Catalysed by 4-hydroxy-3-methylbut-2-en-1-yl diphosphate reductase: G8759_00095.
Step 8: Isopentenyl diphosphate <=> Dimethylallyl diphosphate (R01123, EC 5.3.3.2). Catalysed by isopentenyl-diphosphate Delta-isomerase: idi (G8759_08505).

[Further reactions]
  Acetyl-CoA <=> Acetoacetyl-CoA. 2 Acetyl-CoA <=> CoA + Acetoacetyl-CoA (R00238, EC 2.3.1.9). Catalysed by acetyl-CoA C-acetyltransferase: G8759_31540, G8759_34375.
  (S)-3-Hydroxy-3-methylglutaryl-CoA => (R)-Mevalonate. (R)-Mevalonate + CoA + 2 NADP+ <=> (S)-3-Hydroxy-3-methylglutaryl-CoA + 2 NADPH + 2 H+ (R02082, EC 1.1.1.34). Catalysed by hydroxymethylglutaryl-CoA reductase (NADPH): G8759_25390.
  1-Hydroxy-2-methyl-2-butenyl 4-diphosphate => Dimethylallyl diphosphate. Dimethylallyl diphosphate + 2 Oxidized ferredoxin + H2O <=> 1-Hydroxy-2-methyl-2-butenyl 4-diphosphate + 2 Reduced ferredoxin + 2 H+ (R08210, EC 1.17.7.4). Catalysed by 4-hydroxy-3-methylbut-2-en-1-yl diphosphate reductase: G8759_00095.
  trans,trans-Farnesyl diphosphate => di-trans,poly-cis-Undecaprenyl diphosphate. trans,trans-Farnesyl diphosphate + 8 Isopentenyl diphosphate <=> di-trans,poly-cis-Undecaprenyl diphosphate + 8 Diphosphate (R06447, EC 2.5.1.31). Catalysed by undecaprenyl diphosphate synthase: G8759_04500.
  trans,trans-Farnesyl diphosphate => all-trans-Octaprenyl diphosphate. trans,trans-Farnesyl diphosphate + 5 Isopentenyl diphosphate <=> all-trans-Octaprenyl diphosphate + 5 Diphosphate (R09248, EC 2.5.1.90). Catalysed by octaprenyl-diphosphate synthase: G8759_31070.

[Modules complete in this genome]
  C10-C20 isoprenoid biosynthesis, bacteria (M00364)
